L-leucine degradation in Certhia brachydactyla

Class: Amino-acid degradation. Proteins placed by automatic annotation (unreviewed entries).

Sub-pathway: (S)-3-hydroxy-3-methylglutaryl-CoA from 3-isovaleryl-CoA
Step 1 of 3: isovaleryl-CoA dehydrogenase (EC 1.3.8.4); short-chain acyl-CoA dehydrogenase (EC 1.3.8.1). Genes: Ivd (CERBRA_R03189, A0A7L1VYT7)
  3-methylbutanoyl-CoA + oxidized [electron-transfer flavoprotein] + H(+) = 3-methylbut-2-enoyl-CoA + reduced [electron-transfer flavoprotein] [RHEA:12276]
  hexanoyl-CoA + oxidized [electron-transfer flavoprotein] + H(+) = (2E)-hexenoyl-CoA + reduced [electron-transfer flavoprotein] [RHEA:43464]
  butanoyl-CoA + oxidized [electron-transfer flavoprotein] + H(+) = (2E)-butenoyl-CoA + reduced [electron-transfer flavoprotein] [RHEA:24004]
  pentanoyl-CoA + oxidized [electron-transfer flavoprotein] + H(+) = (2E)-pentenoyl-CoA + reduced [electron-transfer flavoprotein] [RHEA:43456]
Step 2 of 3: methylcrotonoyl-CoA carboxylase (EC 6.4.1.4). Genes: CERBRA_R02920 (A0A7L1WCQ6), Mccc2 (CERBRA_R12022, A0A7L1WIA5)
  3-methylbut-2-enoyl-CoA + hydrogencarbonate + ATP = 3-methyl-(2E)-glutaconyl-CoA + ADP + phosphate + H(+) [RHEA:13589]
